Organism: Physcomitrium patens
Source: MapMan bin assignment (PLAZA 5.0)

Ribonucleoside-diphosphate reductase heterodimer (5):
LOC112277558, LOC112282364, LOC112282398, LOC112283259, LOC112283617

Thymidylate synthase (1):
LOC112291384

MapMan bin: Nucleotide metabolism > deoxynucleotides > biosynthesis
Identifier: 6.3.1
Parent bin: Nucleotide metabolism > deoxynucleotides
Child terms with annotated genes: Nucleotide metabolism > deoxynucleotides > biosynthesis > ribonucleoside-diphosphate reductase heterodimer (5); Nucleotide metabolism > deoxynucleotides > biosynthesis > thymidylate synthase (1)
